# Glutathione metabolism - Corynebacterium vitaeruminis
KEGG pathway cvt00480
Organism: Corynebacterium vitaeruminis (Prokaryotes > Bacteria > Actinomycetota > Corynebacterium)
Projected from a reference pathway through KEGG orthologs, so not all of it need apply to this organism.
Class: Metabolism > Metabolism of other amino acids

[Reactions]
- L-Glutamate => gamma-L-Glutamyl-L-cysteine. ATP + L-Glutamate + L-Cysteine <=> ADP + Orthophosphate + gamma-L-Glutamyl-L-cysteine (R00894, EC 6.3.2.2). Catalysed by glutamate---cysteine ligase / carboxylate-amine ligase: B843_11360.
- 5-Oxoproline => L-Glutamate. ATP + 5-Oxoproline + 2 H2O <=> ADP + Orthophosphate + L-Glutamate (R00251, EC 3.5.2.9). Catalysed by 5-oxoprolinase (ATP-hydrolysing) subunit A: B843_05060.
- Glutathione => Glutathione disulfide. Hydrogen peroxide + 2 Glutathione <=> Glutathione disulfide + 2 H2O (R00274, EC 1.11.1.9). Catalysed by glutathione peroxidase: B843_10935.
- Cys-Gly => Glycine + L-Cysteine. Cys-Gly + H2O <=> L-Cysteine + Glycine (R00899, EC 3.4.11.1, 3.4.11.2). Catalysed by leucyl aminopeptidase: B843_09160; aminopeptidase N: B843_10030, B843_12010.
- R-S-Cysteinylglycine => S-Substituted L-cysteine + Glycine. R-S-Cysteinylglycine + H2O <=> S-Substituted L-cysteine + Glycine (R04951, EC 3.4.11.1, 3.4.11.2). Catalysed by leucyl aminopeptidase: B843_09160; aminopeptidase N: B843_10030, B843_12010.
- NADP+ => NADPH. Isocitrate + NADP+ <=> 2-Oxoglutarate + CO2 + NADPH + H+ (R00267, EC 1.1.1.42). Catalysed by isocitrate dehydrogenase: B843_02805.
- NADP+ => NADPH. 6-Phospho-D-gluconate + NADP+ <=> D-Ribulose 5-phosphate + CO2 + NADPH + H+ (R01528, EC 1.1.1.44). Catalysed by 6-phosphogluconate dehydrogenase: B843_06870.
- NADP+ => NADPH. beta-D-Glucose 6-phosphate + NADP+ <=> D-Glucono-1,5-lactone 6-phosphate + NADPH + H+ (R02736, EC 1.1.1.363, 1.1.1.49). Catalysed by glucose-6-phosphate 1-dehydrogenase: B843_07385.
